Pyridoxal 5'-phosphate salvage in Aquimarina algicola

Class: Cofactor metabolism. Proteins placed by automatic annotation (unreviewed entries).

Sub-pathway: pyridoxal 5'-phosphate from pyridoxine 5'-phosphate
Step 1 of 1: pyridoxal 5'-phosphate synthase (EC 1.4.3.5). Genes: pdxH (FHK87_01365, A0A504JJE7)
  pyridoxine 5'-phosphate + O2 = pyridoxal 5'-phosphate + H2O2 [RHEA:15149]
  pyridoxamine 5'-phosphate + O2 + H2O = pyridoxal 5'-phosphate + H2O2 + NH4(+) [RHEA:15817]
